PpGpp biosynthesis in Schaalia dentiphila ATCC 17982

Class: Purine metabolism. Proteins placed by automatic annotation (unreviewed entries).

Sub-pathway: ppGpp from GTP
Step 1 of 2: GTP diphosphokinase (EC 2.7.6.5). Genes: ACTODO_01399 (A7BCL8)
  GTP + ATP = guanosine 3'-diphosphate 5'-triphosphate + AMP [RHEA:22088]
